Exchange and demand reactions in Streptococcus minor DSM 17118
Subsystem of EMBL GEMs Streptococcus minor DSM 17118, a genome-scale metabolic model of Streptococcus minor DSM 17118. It holds 120 reactions.

Boundary reactions, extracellular space, both ways: (R)-Propane-1,2-diol; D-Glucose; H2O; Meso-2,6-Diaminoheptanedioate; H+; 2 Hydroxymethyl phenol; L-Leucine; 4-Aminobenzoate; L-Alanine; Chloride; Dextrin; L-Arabinose; L Arabinitol; Acetoacetate; Acetaldehyde; Choline; N-Acetyl-D-mannosamine; Phosphate; Riboflavin; R Acetoin; Adenosine; Ammonium; Adenine; D-Alanyl-D-alanine; D-Alanine; L-Glutamine; L-Threonine; L-Arginine; Cys-Gly; Maltose; Maltotriose; D Arabinose; Fe3+; Arbutin; Ornithine; L-Aspartate; Potassium; L-Proline; Cellobiose; Methanol; Alpha Methyl D glucoside; Beta Methylglucoside; Butyrate (n-C4:0); Benzoate; Calcium; Magnesium; Mn2+; Co2+; Zinc; Succinate; Formate; CO2; Coenzyme A; Cu2+; O2; L-Glutamate; Cytidine; Deoxycytidine; 2-Dehydro-3-deoxy-D-gluconate; Deoxyguanosine; D-Lactate; D-Galacturonate; Fe2+; Folate; D-Fructose; L-Fucose; D-Glucosamine; Reduced glutathione; D-Gluconate; D-Glucuronate; D-Glyceraldehyde; Glycine betaine; Glycolate; Oxidized glutathione; Hydrogen peroxide; Hydrogen sulfide; 4-Hydroxyphenylacetate; Hydroquinone; Indole 3 acetaldehyde; L-Idonate; L-Isoleucine; Indole; Lactose; L-alanine-L-glutamate; Maltohexaose; Two linked disacharide pentapeptide murein units (uncrosslinked, middle of chain); Two disacharide linked murein units, pentapeptide crosslinked tetrapeptide (A2pm->D-ala) (middle of chain); Two disacharide linked murein units, pentapeptide corsslinked tripeptide (A2pm->A2pm) (middle of chain); Three linked disacharide pentapeptide murein units (uncrosslinked, middle of chain); Three disacharide linked murein units (pentapeptide crosslinked tetrapeptide (A2pm->D-ala) tetrapeptide corsslinked tetrapeptide (A2pm->D-ala)) (middle of chain); Melibiose; D-Mannitol; Undecaprenyl-diphospho-N-acetylmuramoyl-(N-acetylglucosamine)-L-ala-D-glu-meso-2,6-diaminopimeloyl-D-ala-D-ala; Undecaprenyl diphosphate; NMN; Nitrite; Nitrate; Undecaprenyl diphosphate galactose-rhamnose-mannose-abequose-acetyl; Phthiocerol dimycocerosate A (Mtb); (R)-Pantothenate; Putrescine; Pullulan (n=1200 repeat units, alpha-1,4 and alph-1,6 bounds); Quinate; Sulfate; L-Tryptophan; L-Valine; Raffinose; Spermidine; Salicin; Sulfur; Sucrose; L-tartrate; Tetrathionate; Thiamin; Trehalose; Tetradecenoate (n-C14:1); Undecaprenyl phosphate; Uracil; Xanthosine.
Boundary reactions, cytosol, leaves the system: 4-hydroxy-5-methyl-3(2H)-furanone.